A KEGG organism pathway
Organism: Mycobacterium novum (Prokaryotes > Bacteria > Actinomycetota > Mycobacterium)
Projected from a reference pathway through KEGG orthologs, so not all of it need apply to this organism.
Only part of this genome's gene assignments is listed here.

[Genes]
* MNVM_18320: N-acetylmuramoyl-L-alanine amidase [K01448; EC 3.5.1.28]
* MNVM_21700: N-acetylmuramoyl-L-alanine amidase [K01448; EC 3.5.1.28]
* MNVM_21950: N-acetylmuramoyl-L-alanine amidase [K01448; EC 3.5.1.28]
* ppiA (MNVM_18150): peptidyl-prolyl cis-trans isomerase [K03767; EC 5.2.1.8]
* htrA (MNVM_06360): serine protease HtrA [K04771; EC 3.4.21.107]

The pathway described above: Cationic antimicrobial peptide (CAMP) resistance - Mycobacterium novum
KEGG pathway mnm01503
Class: Human Diseases > Drug resistance: antimicrobial
